Organism: Eucalyptus grandis
Source: MapMan bin assignment (PLAZA 5.0)

Genes assigned to this bin (3):
- Eucgr.G02450
- LOC104453897 (ureide permease 1)
- LOC104433383 (ureide permease 1)

MapMan bin: Solute transport > carrier-mediated transport > DMT superfamily > nucleobase cation transporter (UPS)
Identifier: 24.2.1.2
Parent bin: Solute transport > carrier-mediated transport > DMT superfamily
